# Sulfur metabolism - Pasteurella dagmatis
KEGG pathway pdag00920
Organism: Pasteurella dagmatis (Prokaryotes > Bacteria > other Gammaproteobacteria > Pasteurella)
Projected from a reference pathway through KEGG orthologs, so not all of it need apply to this organism.
Class: Metabolism > Energy metabolism

Cysteine biosynthesis, serine => cysteine (module M00021, complete in this genome):
(1) L-Serine => O-Acetyl-L-serine. L-Serine + Acetyl-CoA <=> O-Acetyl-L-serine + CoA (R00586, EC 2.3.1.30). Catalysed by serine O-acetyltransferase: cysE (4362423_01744).
(2) O-Acetyl-L-serine + Hydrogen sulfide => L-Cysteine. O-Acetyl-L-serine + Hydrogen sulfide <=> L-Cysteine + Acetate (R00897, EC 2.5.1.47). Catalysed by cysteine synthase: cysK (4362423_02060).

Further reactions:
3'-Phosphoadenylyl sulfate => Adenylyl sulfate. 3'-Phosphoadenylyl sulfate + H2O <=> Adenylyl sulfate + Orthophosphate (R00508, EC 3.1.3.7). Catalysed by 3'(2'), 5'-bisphosphate nucleotidase: cysQ (4362423_01731).
O-Succinyl-L-homoserine + Hydrogen sulfide => Succinate + L-Homocysteine. O-Succinyl-L-homoserine + Hydrogen sulfide <=> L-Homocysteine + Succinate (R01288, EC 2.5.1.48). Catalysed by cystathionine gamma-synthase: metB (4362423_01287).
Dimethyl sulfoxide => Dimethyl sulfide. Dimethyl sulfide + Menaquinone + H2O <=> Dimethyl sulfoxide + Menaquinol (R09501, EC 1.8.5.3). Catalysed by anaerobic dimethyl sulfoxide reductase subunit A: dmsA (4362423_01645); anaerobic dimethyl sulfoxide reductase subunit B: dmsB_2 (4362423_01644); anaerobic dimethyl sulfoxide reductase subunit C: dmsC (4362423_01643).
Thiosulfate => Sulfite. Thiosulfate + Cyanide ion <=> Sulfite + Thiocyanate (R01931, EC 2.8.1.1). Catalysed by thiosulfate sulfurtransferase: glpE (4362423_01795).
Tetrathionate => Thiosulfate. Tetrathionate + 2 e- <=> 2 Thiosulfate (R10150). Catalysed by tetrathionate reductase subunit A: ttrA (4362423_00641); tetrathionate reductase subunit B: ttrB (4362423_00639); tetrathionate reductase subunit C: ttrC (4362423_00640).
L-Homoserine => O-Succinyl-L-homoserine. Succinyl-CoA + L-Homoserine <=> CoA + O-Succinyl-L-homoserine (R01777, EC 2.3.1.46). Catalysed by homoserine O-acetyltransferase/O-succinyltransferase: metX (4362423_01060).

Modules complete in this genome:
Cysteine biosynthesis, serine => cysteine (M00021)
